(R)-pantothenate biosynthesis in Ramlibacter tataouinensis TTB310

Class: Cofactor biosynthesis. Proteins placed by automatic annotation (unreviewed entries).

Sub-pathway: (R)-pantoate from 3-methyl-2-oxobutanoate
Step 2 of 2: 2-dehydropantoate 2-reductase (EC 1.1.1.169). Genes: panE (Rta_01700, F5Y3V6)
  (R)-pantoate + NADP(+) = 2-dehydropantoate + NADPH + H(+) [RHEA:16233]
